Cell cycle organisation > mitosis and meiosis > metaphase to anaphase transition > Anaphase-Promoting Complex/Cyclosome (APC/C)-dependent ubiquitination > activator protein (CDC20)
Zostera marina, MapMan bin assignment (PLAZA 5.0)

Identifier: 13.3.3.1.4
Parent bin: Cell cycle organisation > mitosis and meiosis > metaphase to anaphase transition > Anaphase-Promoting Complex/Cyclosome (APC/C)-dependent ubiquitination

Genes assigned to this bin (4):
Zosma04g22570, Zosma05g08740, Zosma06g02260, Zosma06g08510
